Target: Brcc3
Organism: Rattus norvegicus (translated from human by orthology)
Identifier: B2RYM5
Protein name: Lys-63-specific deubiquitinase BRCC36

Regulation collected from pathway and interaction resources:
A0A0G2JSI8 regulates transcription of Brcc3 [HTRIdb; PMID 20610535]
Binding partners, no direction known: A6HJD2 [HINT, HPRD, InnateDB; PMID 19202061, 34591612, 14636569]; A6HX04 [HINT, IntAct; PMID 19615732, 20032457, 31142841, 31253574, 33961781, 37398436]; Babam1 [HINT, SPIKE; PMID 19615732, 20032457, 33961781]; Babam2 [HINT, InnateDB, IntAct, SPIKE; PMID 17353931, 19261746, 19615732, 20032457, 31142841, 31253574, 33961781, 14636569, 17145710]; Shmt2 [HINT, IntAct; PMID 19615732, 31142841, 31253574, 33961781, 37398436]; Uimc1 [HINT, IntAct; PMID 18077395, 19202061, 19261748, 19615732]